Organism: Maritalea myrionectae. Proteins placed by automatic annotation (unreviewed entries).

Sub-pathway: dTMP from thymine
Step 1 of 2: thymidine phosphorylase (EC 2.4.2.4); pyrimidine-nucleoside phosphorylase (EC 2.4.2.2). Genes: deoA (MXMO3_03119, A0A2R4MHW9)
  thymidine + phosphate = 2-deoxy-alpha-D-ribose 1-phosphate + thymine [RHEA:16037]

Pathway: dTMP biosynthesis via salvage pathway (pyrimidine metabolism) in Maritalea myrionectae.
